L-isoleucine biosynthesis in Halomicrobium mukohataei DSM 12286

Class: Amino-acid biosynthesis. Proteins placed by automatic annotation (unreviewed entries).

Sub-pathway: L-isoleucine from 2-oxobutanoate
Step 1 of 4: acetolactate synthase (EC 2.2.1.6). Genes: Hmuk_2652 (C7NZJ0), Hmuk_2653 (C7NZJ1)
  2 pyruvate + H(+) = (2S)-2-acetolactate + CO2 [RHEA:25249]
Step 2 of 4: ketol-acid reductoisomerase (NADP(+)) (EC 1.1.1.86); ketol-acid reductoisomerase [NAD(P)(+)] (EC 1.1.1.383); ketol-acid reductoisomerase (NAD(+)) (EC 1.1.1.382). Genes: ilvC (Hmuk_2654, C7NZJ2)
  (2R)-2,3-dihydroxy-3-methylbutanoate + NADP(+) = (2S)-2-acetolactate + NADPH + H(+) [RHEA:22068]
  (2R,3R)-2,3-dihydroxy-3-methylpentanoate + NADP(+) = (S)-2-ethyl-2-hydroxy-3-oxobutanoate + NADPH + H(+) [RHEA:13493]
  (2R)-2,3-dihydroxy-3-methylbutanoate + NAD(+) = (2S)-2-acetolactate + NADH + H(+) [RHEA:30627]
Step 3 of 4: dihydroxy-acid dehydratase (EC 4.2.1.9). Genes: ilvD (Hmuk_1347, C7P2Z6)
  (2R)-2,3-dihydroxy-3-methylbutanoate = 3-methyl-2-oxobutanoate + H2O [RHEA:24809]
  (2R,3R)-2,3-dihydroxy-3-methylpentanoate = (S)-3-methyl-2-oxopentanoate + H2O [RHEA:27694]
Step 4 of 4: branched-chain-amino-acid transaminase (EC 2.6.1.42). Genes: ilvE (Hmuk_1109, C7P207)
  L-valine + 2-oxoglutarate = 3-methyl-2-oxobutanoate + L-glutamate [RHEA:24813]
  L-isoleucine + 2-oxoglutarate = (S)-3-methyl-2-oxopentanoate + L-glutamate [RHEA:24801]
  L-leucine + 2-oxoglutarate = 4-methyl-2-oxopentanoate + L-glutamate [RHEA:18321]

Not placed at a step:
Other members. Genes: Hmuk_0834 (C7P0I3)
